# DNA damage response > nucleotide excision repair (NER) > global genome nucleotide excision repair (GG-NER) > UV-damaged DNA-binding protein (UV-DDB) heterodimer

Organism: Fragaria vesca
Source: MapMan bin assignment (PLAZA 5.0)

DNA damage response > nucleotide excision repair (NER) > global genome nucleotide excision repair (GG-NER) > UV-damaged DNA-binding protein (UV-DDB) heterodimer > ubiquitination complex adapter component DDB1 (1):
FvH4_3g09700

DNA damage response > nucleotide excision repair (NER) > global genome nucleotide excision repair (GG-NER) > UV-damaged DNA-binding protein (UV-DDB) heterodimer > component DDB2 (1):
- FvH4_3g38500

Identifier: 14.6.1.3
Parent bin: DNA damage response > nucleotide excision repair (NER) > global genome nucleotide excision repair (GG-NER)
Child terms with annotated genes: DNA damage response > nucleotide excision repair (NER) > global genome nucleotide excision repair (GG-NER) > UV-damaged DNA-binding protein (UV-DDB) heterodimer > ubiquitination complex adapter component DDB1 (1); DNA damage response > nucleotide excision repair (NER) > global genome nucleotide excision repair (GG-NER) > UV-damaged DNA-binding protein (UV-DDB) heterodimer > component DDB2 (1)
